# Glyma.13G352000 targets (part 3 of 4)

Organism: Glycine max
Source: PlantRegMap
Method: promoter scan with the factor's binding motif, no further support

Genes with the motif in their promoter, continued:
Glyma.10G218500, Glyma.10G220000, Glyma.10G220700, Glyma.10G220800, Glyma.10G221400, Glyma.10G222200, Glyma.10G222900, Glyma.10G223500, Glyma.10G223800, Glyma.10G224100, Glyma.10G225200, Glyma.10G226000, Glyma.10G226700, Glyma.10G227800, Glyma.10G229900, Glyma.10G233200, Glyma.10G233400, Glyma.10G234100, Glyma.10G234200, Glyma.10G235700, Glyma.10G236900, Glyma.10G237400, Glyma.10G238000, Glyma.10G238200, Glyma.10G239200,
Glyma.10G239600, Glyma.10G240300, Glyma.10G241300, Glyma.10G242100, Glyma.10G242200, Glyma.10G242500, Glyma.10G242600, Glyma.10G243000, Glyma.10G243200, Glyma.10G243900, Glyma.10G244400, Glyma.10G244600, Glyma.10G245100, Glyma.10G246400, Glyma.10G247700, Glyma.10G249200, Glyma.10G250100, Glyma.10G250500, Glyma.10G251100, Glyma.10G251300, Glyma.10G253700, Glyma.10G254000, Glyma.10G254700, Glyma.10G255000, Glyma.10G255100,
Glyma.10G255400, Glyma.10G255700, Glyma.10G256200, Glyma.10G257000, Glyma.10G257600, Glyma.10G257800, Glyma.10G258400, Glyma.10G258700, Glyma.10G259000, Glyma.10G259200, Glyma.10G259300, Glyma.10G259500, Glyma.10G259700, Glyma.10G259900, Glyma.10G260300, Glyma.10G260700, Glyma.10G264600, Glyma.10G266000, Glyma.10G267900, Glyma.10G269300, Glyma.10G270000, Glyma.10G270700, Glyma.10G271000, Glyma.10G271500, Glyma.10G272700,
Glyma.10G272800, Glyma.10G274300, Glyma.10G275800, Glyma.10G276600, Glyma.10G276900, Glyma.10G278800, Glyma.10G279900, Glyma.10G280000, Glyma.10G281300, Glyma.10G283000, Glyma.10G283800, Glyma.10G284200, Glyma.10G284300, Glyma.10G284400, Glyma.10G284800, Glyma.10G285500, Glyma.10G285800, Glyma.10G285900, Glyma.10G286000, Glyma.10G286300, Glyma.10G288300, Glyma.10G288400, Glyma.10G288500, Glyma.10G289900, Glyma.10G291900,
Glyma.10G292100, Glyma.10G292500, Glyma.10G294300, Glyma.10G295100, Glyma.10G295600, Glyma.10G296200, Glyma.10G296600, Glyma.10G296700, Glyma.10G297900, Glyma.10G298100, Glyma.10G298300, Glyma.10G298900, Glyma.11G000500, Glyma.11G002200, Glyma.11G002500, Glyma.11G003900, Glyma.11G004000, Glyma.11G004300, Glyma.11G004600, Glyma.11G005500, Glyma.11G006100, Glyma.11G006200, Glyma.11G006600, Glyma.11G007200, Glyma.11G007500,
Glyma.11G007700, Glyma.11G007800, Glyma.11G008600, Glyma.11G012700, Glyma.11G012800, Glyma.11G014100, Glyma.11G014300, Glyma.11G014600, Glyma.11G015600, Glyma.11G015700, Glyma.11G016600, Glyma.11G017100, Glyma.11G017500, Glyma.11G019700, Glyma.11G019800, Glyma.11G020100, Glyma.11G020500, Glyma.11G021000, Glyma.11G022700, Glyma.11G023200, Glyma.11G024900, Glyma.11G026400, Glyma.11G026500, Glyma.11G027200, Glyma.11G027300,
Glyma.11G028800, Glyma.11G029300, Glyma.11G030600, Glyma.11G031000, Glyma.11G031200, Glyma.11G031400, Glyma.11G032000, Glyma.11G032100, Glyma.11G032400, Glyma.11G035100, Glyma.11G035200, Glyma.11G035800, Glyma.11G036700, Glyma.11G038800, Glyma.11G039100, Glyma.11G039800, Glyma.11G040000, Glyma.11G040900, Glyma.11G041300, Glyma.11G042000, Glyma.11G043900, Glyma.11G044700, Glyma.11G045800, Glyma.11G046000, Glyma.11G046100,
Glyma.11G046200, Glyma.11G046300, Glyma.11G046900, Glyma.11G047300, Glyma.11G047600, Glyma.11G048100, Glyma.11G049100, Glyma.11G049200, Glyma.11G050000, Glyma.11G050100, Glyma.11G050300, Glyma.11G050900, Glyma.11G051400, Glyma.11G052000, Glyma.11G052200, Glyma.11G052500, Glyma.11G052600, Glyma.11G053300, Glyma.11G053500, Glyma.11G054000, Glyma.11G054200, Glyma.11G057100, Glyma.11G058300, Glyma.11G058800, Glyma.11G059100,
Glyma.11G059200, Glyma.11G059900, Glyma.11G060200, Glyma.11G061000, Glyma.11G063800, Glyma.11G064300, Glyma.11G064700, Glyma.11G065700, Glyma.11G067800, Glyma.11G068500, Glyma.11G068700, Glyma.11G070000, Glyma.11G071500, Glyma.11G071600, Glyma.11G072600, Glyma.11G073600, Glyma.11G074600, Glyma.11G079600, Glyma.11G080400, Glyma.11G081300, Glyma.11G082300, Glyma.11G083300, Glyma.11G084900, Glyma.11G086500, Glyma.11G087200,
Glyma.11G087600, Glyma.11G088200, Glyma.11G088300, Glyma.11G089000, Glyma.11G091200, Glyma.11G091300, Glyma.11G093400, Glyma.11G095300, Glyma.11G095800, Glyma.11G096000, Glyma.11G096600, Glyma.11G096700, Glyma.11G098600, Glyma.11G098700, Glyma.11G101500, Glyma.11G101700, Glyma.11G102300, Glyma.11G105400, Glyma.11G108000, Glyma.11G109600, Glyma.11G109700, Glyma.11G110400, Glyma.11G113500, Glyma.11G113600, Glyma.11G114400,
Glyma.11G115300, Glyma.11G115900, Glyma.11G117100, Glyma.11G117400, Glyma.11G118600, Glyma.11G119200, Glyma.11G120600, Glyma.11G123100, Glyma.11G125200, Glyma.11G125700, Glyma.11G125900, Glyma.11G127300, Glyma.11G127800, Glyma.11G128000, Glyma.11G130800, Glyma.11G131700, Glyma.11G132700, Glyma.11G133100, Glyma.11G133200, Glyma.11G133800, Glyma.11G136000, Glyma.11G136900, Glyma.11G137000, Glyma.11G138500, Glyma.11G141500,
Glyma.11G141600, Glyma.11G143800, Glyma.11G144300, Glyma.11G145300, Glyma.11G145600, Glyma.11G145800, Glyma.11G147600, Glyma.11G147700, Glyma.11G149100, Glyma.11G149800, Glyma.11G149900, Glyma.11G152600, Glyma.11G154100, Glyma.11G155300, Glyma.11G155400, Glyma.11G155500, Glyma.11G156600, Glyma.11G157400, Glyma.11G159700, Glyma.11G159800, Glyma.11G159900, Glyma.11G160400, Glyma.11G162500, Glyma.11G165700, Glyma.11G167200,
Glyma.11G167300, Glyma.11G167600, Glyma.11G167900, Glyma.11G168700, Glyma.11G169900, Glyma.11G171500, Glyma.11G172500, Glyma.11G174000, Glyma.11G175200, Glyma.11G175600, Glyma.11G176900, Glyma.11G177100, Glyma.11G177700, Glyma.11G177800, Glyma.11G177900, Glyma.11G178100, Glyma.11G178200, Glyma.11G179000, Glyma.11G179800, Glyma.11G180000, Glyma.11G180100, Glyma.11G181400, Glyma.11G182000, Glyma.11G182500, Glyma.11G183600,
Glyma.11G183900, Glyma.11G184000, Glyma.11G184300, Glyma.11G184800, Glyma.11G185300, Glyma.11G186000, Glyma.11G186200, Glyma.11G186400, Glyma.11G187500, Glyma.11G189300, Glyma.11G189500, Glyma.11G190500, Glyma.11G191100, Glyma.11G191900, Glyma.11G193700, Glyma.11G196200, Glyma.11G196300, Glyma.11G196400, Glyma.11G197300, Glyma.11G197800, Glyma.11G198300, Glyma.11G198900, Glyma.11G200900, Glyma.11G202600, Glyma.11G202700,
Glyma.11G202900, Glyma.11G204300, Glyma.11G205600, Glyma.11G207100, Glyma.11G207400, Glyma.11G207700, Glyma.11G207800, Glyma.11G208000, Glyma.11G208700, Glyma.11G209500, Glyma.11G210000, Glyma.11G211100, Glyma.11G211700, Glyma.11G211900, Glyma.11G212100, Glyma.11G212500, Glyma.11G214000, Glyma.11G216000, Glyma.11G216600, Glyma.11G217500, Glyma.11G217900, Glyma.11G218900, Glyma.11G219500, Glyma.11G220200, Glyma.11G221400,
Glyma.11G222000, Glyma.11G223200, Glyma.11G223500, Glyma.11G223600, Glyma.11G224600, Glyma.11G225200, Glyma.11G226000, Glyma.11G226400, Glyma.11G227300, Glyma.11G227700, Glyma.11G228000, Glyma.11G231400, Glyma.11G231800, Glyma.11G233300, Glyma.11G233900, Glyma.11G234400, Glyma.11G234700, Glyma.11G235900, Glyma.11G236200, Glyma.11G236900, Glyma.11G240900, Glyma.11G242700, Glyma.11G243600, Glyma.11G243700, Glyma.11G243900,
Glyma.11G244000, Glyma.11G244700, Glyma.11G245200, Glyma.11G246200, Glyma.11G246300, Glyma.11G246500, Glyma.11G246700, Glyma.11G246800, Glyma.11G247900, Glyma.11G248400, Glyma.11G248900, Glyma.11G250500, Glyma.11G250600, Glyma.11G251600, Glyma.11G255800, Glyma.12G000200, Glyma.12G001400, Glyma.12G001800, Glyma.12G002900, Glyma.12G006700, Glyma.12G007300, Glyma.12G011000, Glyma.12G011100, Glyma.12G011400, Glyma.12G011600,
Glyma.12G012000, Glyma.12G012300, Glyma.12G012900, Glyma.12G013300, Glyma.12G014000, Glyma.12G014900, Glyma.12G015000, Glyma.12G015200, Glyma.12G015500, Glyma.12G015700, Glyma.12G018800, Glyma.12G019500, Glyma.12G019700, Glyma.12G019900, Glyma.12G020500, Glyma.12G021000, Glyma.12G021800, Glyma.12G023300, Glyma.12G023900, Glyma.12G024400, Glyma.12G026000, Glyma.12G026400, Glyma.12G026900, Glyma.12G027200, Glyma.12G027600,
Glyma.12G028200, Glyma.12G029200, Glyma.12G029700, Glyma.12G030100, Glyma.12G031000, Glyma.12G031200, Glyma.12G031300, Glyma.12G033200, Glyma.12G033600, Glyma.12G035500, Glyma.12G035700, Glyma.12G036300, Glyma.12G036400, Glyma.12G038600, Glyma.12G039600, Glyma.12G041400, Glyma.12G042800, Glyma.12G043100, Glyma.12G043600, Glyma.12G044900, Glyma.12G045300, Glyma.12G045700, Glyma.12G046800, Glyma.12G047400, Glyma.12G048700,
Glyma.12G050200, Glyma.12G050500, Glyma.12G051400, Glyma.12G053100, Glyma.12G053500, Glyma.12G054100, Glyma.12G055000, Glyma.12G058800, Glyma.12G060100, Glyma.12G060500, Glyma.12G061000, Glyma.12G061800, Glyma.12G062300, Glyma.12G064300, Glyma.12G065000, Glyma.12G065200, Glyma.12G065600, Glyma.12G067200, Glyma.12G068100, Glyma.12G072700, Glyma.12G074300, Glyma.12G074900, Glyma.12G075100, Glyma.12G075600, Glyma.12G075700,
Glyma.12G076000, Glyma.12G076500, Glyma.12G078200, Glyma.12G079000, Glyma.12G079200, Glyma.12G079400, Glyma.12G080000, Glyma.12G080700, Glyma.12G081300, Glyma.12G081600, Glyma.12G081900, Glyma.12G082400, Glyma.12G082500, Glyma.12G083100, Glyma.12G084000, Glyma.12G085700, Glyma.12G086000, Glyma.12G086700, Glyma.12G087100, Glyma.12G089300, Glyma.12G089900, Glyma.12G091900, Glyma.12G092200, Glyma.12G092500, Glyma.12G093600,
Glyma.12G094600, Glyma.12G095700, Glyma.12G095900, Glyma.12G097200, Glyma.12G098000, Glyma.12G100500, Glyma.12G101000, Glyma.12G101500, Glyma.12G102200, Glyma.12G102300, Glyma.12G102600, Glyma.12G104200, Glyma.12G104400, Glyma.12G105200, Glyma.12G106600, Glyma.12G107900, Glyma.12G108200, Glyma.12G108500, Glyma.12G109000, Glyma.12G110700, Glyma.12G112200, Glyma.12G113100, Glyma.12G113300, Glyma.12G114000, Glyma.12G114200,
Glyma.12G114500, Glyma.12G115000, Glyma.12G115200, Glyma.12G116100, Glyma.12G117000, Glyma.12G118100, Glyma.12G118500, Glyma.12G118600, Glyma.12G118900, Glyma.12G119800, Glyma.12G120600, Glyma.12G122300, Glyma.12G127800, Glyma.12G128400, Glyma.12G128700, Glyma.12G131100, Glyma.12G132000, Glyma.12G132400, Glyma.12G135800, Glyma.12G136900, Glyma.12G137200, Glyma.12G137700, Glyma.12G138300, Glyma.12G139100, Glyma.12G139200,
Glyma.12G140800, Glyma.12G141000, Glyma.12G141100, Glyma.12G141400, Glyma.12G143800, Glyma.12G144800, Glyma.12G147800, Glyma.12G148100, Glyma.12G148500, Glyma.12G151500, Glyma.12G152000, Glyma.12G152600, Glyma.12G152900, Glyma.12G153700, Glyma.12G155900, Glyma.12G156300, Glyma.12G156600, Glyma.12G157500, Glyma.12G157700, Glyma.12G159300, Glyma.12G160800, Glyma.12G161000, Glyma.12G162200, Glyma.12G163000, Glyma.12G163800,
Glyma.12G164300, Glyma.12G164500, Glyma.12G165100, Glyma.12G165200, Glyma.12G165400, Glyma.12G165700, Glyma.12G166100, Glyma.12G166600, Glyma.12G168000, Glyma.12G168400, Glyma.12G169800, Glyma.12G171300, Glyma.12G171900, Glyma.12G172100, Glyma.12G172400, Glyma.12G172500, Glyma.12G173400, Glyma.12G174800, Glyma.12G174900, Glyma.12G177600, Glyma.12G178300, Glyma.12G178400, Glyma.12G179300, Glyma.12G180600, Glyma.12G181000,
Glyma.12G181200, Glyma.12G181400, Glyma.12G182800, Glyma.12G183700, Glyma.12G183900, Glyma.12G184000, Glyma.12G185300, Glyma.12G186200, Glyma.12G187600, Glyma.12G187700, Glyma.12G188100, Glyma.12G188700, Glyma.12G189300, Glyma.12G190600, Glyma.12G191600, Glyma.12G191900, Glyma.12G192900, Glyma.12G193200, Glyma.12G194100, Glyma.12G195400, Glyma.12G196000, Glyma.12G197000, Glyma.12G197800, Glyma.12G198400, Glyma.12G198700,
Glyma.12G198800, Glyma.12G201200, Glyma.12G202600, Glyma.12G203100, Glyma.12G203700, Glyma.12G205600, Glyma.12G205800, Glyma.12G206500, Glyma.12G207500, Glyma.12G207600, Glyma.12G209200, Glyma.12G209600, Glyma.12G209800, Glyma.12G211200, Glyma.12G211700, Glyma.12G211900, Glyma.12G212500, Glyma.12G213800, Glyma.12G214100, Glyma.12G216800, Glyma.12G217300, Glyma.12G217600, Glyma.12G217800, Glyma.12G218300, Glyma.12G218400,
Glyma.12G218700, Glyma.12G219000, Glyma.12G219700, Glyma.12G221500, Glyma.12G221700, Glyma.12G222100, Glyma.12G223100, Glyma.12G224200, Glyma.12G226100, Glyma.12G226300, Glyma.12G226400, Glyma.12G226500, Glyma.12G228300, Glyma.12G229400, Glyma.12G230000, Glyma.12G230100, Glyma.12G230600, Glyma.12G230700, Glyma.12G231200, Glyma.12G231300, Glyma.12G231500, Glyma.12G232600, Glyma.12G232900, Glyma.12G233200, Glyma.12G233700,
Glyma.12G234200, Glyma.12G234300, Glyma.12G238000, Glyma.12G238200, Glyma.12G238300, Glyma.12G239600, Glyma.12G240400, Glyma.12G241200, Glyma.12G241800, Glyma.12G242100, Glyma.13G000100, Glyma.13G000900, Glyma.13G001400, Glyma.13G002100, Glyma.13G002200, Glyma.13G003100, Glyma.13G004800, Glyma.13G008700, Glyma.13G008800, Glyma.13G008900, Glyma.13G009500, Glyma.13G009700, Glyma.13G010300, Glyma.13G027600, Glyma.13G028600,
Glyma.13G030500, Glyma.13G032200, Glyma.13G032400, Glyma.13G032500, Glyma.13G032600, Glyma.13G032900, Glyma.13G033300, Glyma.13G034200, Glyma.13G034900, Glyma.13G035400, Glyma.13G035800, Glyma.13G035900, Glyma.13G037200, Glyma.13G037300, Glyma.13G037400, Glyma.13G037600, Glyma.13G037700, Glyma.13G040300, Glyma.13G040900, Glyma.13G041300, Glyma.13G042100, Glyma.13G042700, Glyma.13G043900, Glyma.13G044900, Glyma.13G045300,
Glyma.13G045700, Glyma.13G046600, Glyma.13G047300, Glyma.13G047700, Glyma.13G047800, Glyma.13G049000, Glyma.13G049400, Glyma.13G049700, Glyma.13G051600, Glyma.13G051700, Glyma.13G052700, Glyma.13G053500, Glyma.13G053700, Glyma.13G054300, Glyma.13G054800, Glyma.13G056200, Glyma.13G056700, Glyma.13G056900, Glyma.13G057700, Glyma.13G061700, Glyma.13G061900, Glyma.13G062100, Glyma.13G062800, Glyma.13G067300, Glyma.13G067800,
Glyma.13G069200, Glyma.13G069500, Glyma.13G070100, Glyma.13G070600, Glyma.13G072100, Glyma.13G073500, Glyma.13G075300, Glyma.13G075700, Glyma.13G076200, Glyma.13G076300, Glyma.13G078700, Glyma.13G080400, Glyma.13G080900, Glyma.13G081300, Glyma.13G082000, Glyma.13G082100, Glyma.13G082500, Glyma.13G083900, Glyma.13G086900, Glyma.13G087900, Glyma.13G088100, Glyma.13G088200, Glyma.13G088300, Glyma.13G091200, Glyma.13G091300,
Glyma.13G094200, Glyma.13G094500, Glyma.13G096800, Glyma.13G097600, Glyma.13G098500, Glyma.13G098800, Glyma.13G100200, Glyma.13G100400, Glyma.13G100800, Glyma.13G100900, Glyma.13G101700, Glyma.13G102600, Glyma.13G102700, Glyma.13G103400, Glyma.13G103700, Glyma.13G103800, Glyma.13G104500, Glyma.13G104700, Glyma.13G106300, Glyma.13G107400, Glyma.13G107700, Glyma.13G107800, Glyma.13G108300, Glyma.13G108600, Glyma.13G109000,
Glyma.13G109700, Glyma.13G110500, Glyma.13G111100, Glyma.13G112200, Glyma.13G112600, Glyma.13G112900, Glyma.13G113200, Glyma.13G113500, Glyma.13G115700, Glyma.13G115900, Glyma.13G116200, Glyma.13G116400, Glyma.13G116500, Glyma.13G118600, Glyma.13G118900, Glyma.13G119100, Glyma.13G119600, Glyma.13G119700, Glyma.13G120000, Glyma.13G121600, Glyma.13G122300, Glyma.13G123300, Glyma.13G124200, Glyma.13G124500, Glyma.13G125000,
Glyma.13G125200, Glyma.13G125700, Glyma.13G126500, Glyma.13G128700, Glyma.13G129200, Glyma.13G129300, Glyma.13G130100, Glyma.13G132500, Glyma.13G133300, Glyma.13G134100, Glyma.13G134700, Glyma.13G136500, Glyma.13G137000, Glyma.13G137200, Glyma.13G137700, Glyma.13G138200, Glyma.13G138500, Glyma.13G139500, Glyma.13G139600, Glyma.13G139700, Glyma.13G140400, Glyma.13G141300, Glyma.13G141700, Glyma.13G144000, Glyma.13G144400,
Glyma.13G145800, Glyma.13G145900, Glyma.13G146100, Glyma.13G146300, Glyma.13G146400, Glyma.13G146700, Glyma.13G147300, Glyma.13G148400, Glyma.13G149200, Glyma.13G150000, Glyma.13G151600, Glyma.13G152100, Glyma.13G152300, Glyma.13G153000, Glyma.13G153500, Glyma.13G154500, Glyma.13G154800, Glyma.13G155400, Glyma.13G157800, Glyma.13G157900, Glyma.13G159800, Glyma.13G160000, Glyma.13G160500, Glyma.13G160800, Glyma.13G162000,
Glyma.13G162800, Glyma.13G163000, Glyma.13G163300, Glyma.13G164000, Glyma.13G164300, Glyma.13G165200, Glyma.13G166100, Glyma.13G166200, Glyma.13G166500, Glyma.13G167100, Glyma.13G169200, Glyma.13G169500, Glyma.13G170500, Glyma.13G171000, Glyma.13G171100, Glyma.13G171600, Glyma.13G171700, Glyma.13G172700, Glyma.13G174000, Glyma.13G174100, Glyma.13G174500, Glyma.13G176800, Glyma.13G178300, Glyma.13G178800, Glyma.13G180000,
Glyma.13G180300, Glyma.13G180700, Glyma.13G181200, Glyma.13G181900, Glyma.13G182500, Glyma.13G182600, Glyma.13G182900, Glyma.13G184800, Glyma.13G185000, Glyma.13G185400, Glyma.13G185700, Glyma.13G186500, Glyma.13G187200, Glyma.13G187700, Glyma.13G187900, Glyma.13G188600, Glyma.13G188700, Glyma.13G189200, Glyma.13G191300, Glyma.13G191800, Glyma.13G191900, Glyma.13G192700, Glyma.13G194500, Glyma.13G196200, Glyma.13G197200,
Glyma.13G197500, Glyma.13G198500, Glyma.13G198800, Glyma.13G199200, Glyma.13G200800, Glyma.13G201500, Glyma.13G201700, Glyma.13G202500, Glyma.13G203800, Glyma.13G204600, Glyma.13G205800, Glyma.13G206800, Glyma.13G207900, Glyma.13G209600, Glyma.13G210200, Glyma.13G211100, Glyma.13G211500, Glyma.13G211800, Glyma.13G212000, Glyma.13G212400, Glyma.13G212500, Glyma.13G212800, Glyma.13G213800, Glyma.13G213900, Glyma.13G214100,
Glyma.13G214600, Glyma.13G216300, Glyma.13G216400, Glyma.13G217200, Glyma.13G217700, Glyma.13G218100, Glyma.13G218200, Glyma.13G219800, Glyma.13G221300, Glyma.13G223300, Glyma.13G223500, Glyma.13G225000, Glyma.13G225200, Glyma.13G225700, Glyma.13G226400, Glyma.13G226700, Glyma.13G226900, Glyma.13G227700, Glyma.13G228000, Glyma.13G228100, Glyma.13G228700, Glyma.13G229100, Glyma.13G229200, Glyma.13G232100, Glyma.13G233500,
Glyma.13G235300, Glyma.13G235400, Glyma.13G237000, Glyma.13G237400, Glyma.13G237900, Glyma.13G238100, Glyma.13G241300, Glyma.13G241500, Glyma.13G241900, Glyma.13G242500, Glyma.13G242700, Glyma.13G245600, Glyma.13G246800, Glyma.13G250600, Glyma.13G253100, Glyma.13G253700, Glyma.13G254800, Glyma.13G256200, Glyma.13G256300, Glyma.13G256400, Glyma.13G257000, Glyma.13G257100, Glyma.13G257500, Glyma.13G258700, Glyma.13G258800,
Glyma.13G262500, Glyma.13G263000, Glyma.13G263100, Glyma.13G263200, Glyma.13G264400, Glyma.13G264700, Glyma.13G264800, Glyma.13G264900, Glyma.13G265000, Glyma.13G265400, Glyma.13G266500, Glyma.13G267000, Glyma.13G267200, Glyma.13G268600, Glyma.13G268900, Glyma.13G269500, Glyma.13G269600, Glyma.13G270500, Glyma.13G271500, Glyma.13G274300, Glyma.13G275300, Glyma.13G275400, Glyma.13G277300, Glyma.13G277400, Glyma.13G278300,
Glyma.13G279900, Glyma.13G281700, Glyma.13G282000, Glyma.13G282200, Glyma.13G282300, Glyma.13G282400, Glyma.13G282800, Glyma.13G284100, Glyma.13G284200, Glyma.13G284400, Glyma.13G287900, Glyma.13G288200, Glyma.13G288800, Glyma.13G289300, Glyma.13G289900, Glyma.13G291700, Glyma.13G293100, Glyma.13G293800, Glyma.13G294800, Glyma.13G295000, Glyma.13G295400, Glyma.13G296200, Glyma.13G296300, Glyma.13G296500, Glyma.13G296900,
Glyma.13G297100, Glyma.13G297300, Glyma.13G297500, Glyma.13G298000, Glyma.13G300100, Glyma.13G300200, Glyma.13G301300, Glyma.13G302300, Glyma.13G302700, Glyma.13G304000, Glyma.13G304100, Glyma.13G304200, Glyma.13G306100, Glyma.13G307600, Glyma.13G308200, Glyma.13G308600, Glyma.13G308700, Glyma.13G309200, Glyma.13G309700, Glyma.13G311000, Glyma.13G312400, Glyma.13G312500, Glyma.13G312800, Glyma.13G317000, Glyma.13G317300,
Glyma.13G317400, Glyma.13G318700, Glyma.13G318800, Glyma.13G318900, Glyma.13G319900, Glyma.13G320200, Glyma.13G321400, Glyma.13G321900, Glyma.13G322200, Glyma.13G323000, Glyma.13G323300, Glyma.13G323500, Glyma.13G323900, Glyma.13G327100, Glyma.13G328000, Glyma.13G328800, Glyma.13G329300, Glyma.13G329400, Glyma.13G329500, Glyma.13G330500, Glyma.13G330800, Glyma.13G332300, Glyma.13G332700, Glyma.13G332900, Glyma.13G334400,
Glyma.13G334700, Glyma.13G336300, Glyma.13G336400, Glyma.13G337800, Glyma.13G338700, Glyma.13G340900, Glyma.13G342400, Glyma.13G342700, Glyma.13G344000, Glyma.13G344200, Glyma.13G344400, Glyma.13G346200, Glyma.13G346500, Glyma.13G347200, Glyma.13G347600, Glyma.13G348100, Glyma.13G348200, Glyma.13G348900, Glyma.13G349100, Glyma.13G349900, Glyma.13G351400, Glyma.13G351800, Glyma.13G351900, Glyma.13G352000, Glyma.13G352300,
Glyma.13G352600, Glyma.13G353600, Glyma.13G353800, Glyma.13G353900, Glyma.13G354300, Glyma.13G355100, Glyma.13G355300, Glyma.13G355600, Glyma.13G356100, Glyma.13G356800, Glyma.13G358300, Glyma.13G359000, Glyma.13G359500, Glyma.13G360900, Glyma.13G361000, Glyma.13G361500, Glyma.13G362100, Glyma.13G362400, Glyma.13G362800, Glyma.13G363600, Glyma.13G365100, Glyma.13G365200, Glyma.13G365400, Glyma.13G365500, Glyma.13G368200,
Glyma.13G368300, Glyma.13G368800, Glyma.13G369100, Glyma.13G372000, Glyma.13G372300, Glyma.14G000700, Glyma.14G001500, Glyma.14G002400, Glyma.14G002700, Glyma.14G003400, Glyma.14G003600, Glyma.14G004100, Glyma.14G004200, Glyma.14G004500, Glyma.14G004600, Glyma.14G006500, Glyma.14G007000, Glyma.14G008000, Glyma.14G008300, Glyma.14G009000, Glyma.14G009600, Glyma.14G010000, Glyma.14G010700, Glyma.14G011000, Glyma.14G011600,
Glyma.14G012400, Glyma.14G012500, Glyma.14G014600, Glyma.14G014900, Glyma.14G016700, Glyma.14G016900, Glyma.14G017000, Glyma.14G017800, Glyma.14G021600, Glyma.14G021900, Glyma.14G022000, Glyma.14G023000, Glyma.14G023600, Glyma.14G026200, Glyma.14G027000, Glyma.14G027600, Glyma.14G027700, Glyma.14G027800, Glyma.14G029800, Glyma.14G030000, Glyma.14G030500, Glyma.14G030700, Glyma.14G031300, Glyma.14G033500, Glyma.14G036200,
Glyma.14G036400, Glyma.14G036600, Glyma.14G037200, Glyma.14G041700, Glyma.14G042700, Glyma.14G043100, Glyma.14G043600, Glyma.14G043700, Glyma.14G044400, Glyma.14G044700, Glyma.14G045400, Glyma.14G045900, Glyma.14G046500, Glyma.14G046600, Glyma.14G046700, Glyma.14G046900, Glyma.14G047400, Glyma.14G048200, Glyma.14G048300, Glyma.14G048400, Glyma.14G048900, Glyma.14G050200, Glyma.14G051300, Glyma.14G052600, Glyma.14G053400,
Glyma.14G053800, Glyma.14G055200, Glyma.14G055300, Glyma.14G055600, Glyma.14G056600, Glyma.14G056700, Glyma.14G057900, Glyma.14G058100, Glyma.14G058200, Glyma.14G058500, Glyma.14G058900, Glyma.14G059000, Glyma.14G059200, Glyma.14G059600, Glyma.14G060200, Glyma.14G061600, Glyma.14G062300, Glyma.14G062800, Glyma.14G063300, Glyma.14G063400, Glyma.14G063500, Glyma.14G063600, Glyma.14G064300, Glyma.14G065000, Glyma.14G066300,
Glyma.14G067300, Glyma.14G068900, Glyma.14G069200, Glyma.14G069400, Glyma.14G069600, Glyma.14G069700, Glyma.14G070800, Glyma.14G071400, Glyma.14G071500, Glyma.14G071700, Glyma.14G072100, Glyma.14G072200, Glyma.14G072800, Glyma.14G073000, Glyma.14G074100, Glyma.14G074300, Glyma.14G074700, Glyma.14G075000, Glyma.14G075300, Glyma.14G075500, Glyma.14G076100, Glyma.14G076200, Glyma.14G076700, Glyma.14G078000, Glyma.14G078900,
Glyma.14G079500, Glyma.14G080100, Glyma.14G080600, Glyma.14G080700, Glyma.14G081800, Glyma.14G082300, Glyma.14G082500, Glyma.14G082900, Glyma.14G084800, Glyma.14G085100, Glyma.14G085200, Glyma.14G085300, Glyma.14G086600, Glyma.14G087500, Glyma.14G088500, Glyma.14G089300, Glyma.14G090600, Glyma.14G094400, Glyma.14G095200, Glyma.14G096000, Glyma.14G096100, Glyma.14G096700, Glyma.14G096800, Glyma.14G097000, Glyma.14G099400,
Glyma.14G099700, Glyma.14G101500, Glyma.14G101900, Glyma.14G103800, Glyma.14G103900, Glyma.14G104300, Glyma.14G104600, Glyma.14G104800, Glyma.14G105300, Glyma.14G106200, Glyma.14G106700, Glyma.14G108500, Glyma.14G108700, Glyma.14G109100, Glyma.14G109300, Glyma.14G109600, Glyma.14G110100, Glyma.14G110500, Glyma.14G110900, Glyma.14G111800, Glyma.14G111900, Glyma.14G112600, Glyma.14G113200, Glyma.14G113900, Glyma.14G114200,
Glyma.14G114500, Glyma.14G115400, Glyma.14G118100, Glyma.14G118200, Glyma.14G122900, Glyma.14G123300, Glyma.14G123700, Glyma.14G123900, Glyma.14G126200, Glyma.14G126700, Glyma.14G128100, Glyma.14G128200, Glyma.14G128900, Glyma.14G129100, Glyma.14G130100, Glyma.14G130800, Glyma.14G131700, Glyma.14G133900, Glyma.14G134100, Glyma.14G135600, Glyma.14G136900, Glyma.14G137200, Glyma.14G137300, Glyma.14G138200, Glyma.14G138500,
Glyma.14G138700, Glyma.14G139300, Glyma.14G139400, Glyma.14G140700, Glyma.14G141700, Glyma.14G143300, Glyma.14G144400, Glyma.14G145500, Glyma.14G146900, Glyma.14G148200, Glyma.14G148300, Glyma.14G149000, Glyma.14G149200, Glyma.14G149700, Glyma.14G149900, Glyma.14G150800, Glyma.14G151000, Glyma.14G151400, Glyma.14G152400, Glyma.14G152700, Glyma.14G154400, Glyma.14G155100, Glyma.14G155600, Glyma.14G156900, Glyma.14G157300,
Glyma.14G158000, Glyma.14G159200, Glyma.14G159900, Glyma.14G161200, Glyma.14G162400, Glyma.14G162700, Glyma.14G163000, Glyma.14G167100, Glyma.14G167400, Glyma.14G168900, Glyma.14G170600, Glyma.14G170700, Glyma.14G171700, Glyma.14G172100, Glyma.14G172200, Glyma.14G172300, Glyma.14G172500, Glyma.14G174100, Glyma.14G175100, Glyma.14G175300, Glyma.14G175700, Glyma.14G176100, Glyma.14G176700, Glyma.14G177500, Glyma.14G177600,
Glyma.14G178100, Glyma.14G178900, Glyma.14G179100, Glyma.14G179500, Glyma.14G180500, Glyma.14G180700, Glyma.14G181000, Glyma.14G181200, Glyma.14G181300, Glyma.14G181400, Glyma.14G181700, Glyma.14G182100, Glyma.14G183500, Glyma.14G183800, Glyma.14G184700, Glyma.14G185500, Glyma.14G186000, Glyma.14G186100, Glyma.14G186300, Glyma.14G187000, Glyma.14G187200, Glyma.14G187400, Glyma.14G188100, Glyma.14G189000, Glyma.14G189300,
Glyma.14G189500, Glyma.14G189600, Glyma.14G189900, Glyma.14G190000, Glyma.14G190600, Glyma.14G190800, Glyma.14G192500, Glyma.14G192700, Glyma.14G194100, Glyma.14G194800, Glyma.14G195000, Glyma.14G195100, Glyma.14G195200, Glyma.14G195300, Glyma.14G199300, Glyma.14G199900, Glyma.14G200400, Glyma.14G201200, Glyma.14G201500, Glyma.14G201900, Glyma.14G202900, Glyma.14G204800, Glyma.14G205000, Glyma.14G207100, Glyma.14G207300,
Glyma.14G207800, Glyma.14G208000, Glyma.14G208300, Glyma.14G210200, Glyma.14G210500, Glyma.14G210600, Glyma.14G210700, Glyma.14G211000, Glyma.14G213700, Glyma.14G215200, Glyma.14G215400, Glyma.14G215700, Glyma.14G216100, Glyma.14G216200, Glyma.14G219900, Glyma.14G221300, Glyma.14G221800, Glyma.14G222500, Glyma.14G222900, Glyma.14G223500, Glyma.14G224500, Glyma.15G000400, Glyma.15G000700, Glyma.15G000900, Glyma.15G004300,
Glyma.15G005300, Glyma.15G005900, Glyma.15G006700, Glyma.15G006900, Glyma.15G007200, Glyma.15G007800, Glyma.15G008100, Glyma.15G008800, Glyma.15G009300, Glyma.15G010500, Glyma.15G010700, Glyma.15G011700, Glyma.15G012000, Glyma.15G013000, Glyma.15G013100, Glyma.15G015300, Glyma.15G015800, Glyma.15G015900, Glyma.15G016500, Glyma.15G016700, Glyma.15G018000, Glyma.15G020800, Glyma.15G021000, Glyma.15G022000, Glyma.15G023300,
Glyma.15G023800, Glyma.15G024000, Glyma.15G024700, Glyma.15G025500, Glyma.15G026700, Glyma.15G027800, Glyma.15G027900, Glyma.15G028300, Glyma.15G028500, Glyma.15G030800, Glyma.15G030900, Glyma.15G031100, Glyma.15G032500, Glyma.15G033500, Glyma.15G035100, Glyma.15G037600, Glyma.15G038400, Glyma.15G040000, Glyma.15G040300, Glyma.15G041800, Glyma.15G042200, Glyma.15G042500, Glyma.15G044300, Glyma.15G044400, Glyma.15G045200,
Glyma.15G046300, Glyma.15G046800, Glyma.15G048600, Glyma.15G049000, Glyma.15G049300, Glyma.15G049400, Glyma.15G049500, Glyma.15G049800, Glyma.15G049900, Glyma.15G050500, Glyma.15G050600, Glyma.15G051300, Glyma.15G052300, Glyma.15G053100, Glyma.15G053500, Glyma.15G054000, Glyma.15G054400, Glyma.15G056400, Glyma.15G056500, Glyma.15G057000, Glyma.15G057800, Glyma.15G057900, Glyma.15G060500, Glyma.15G061300, Glyma.15G061500,
Glyma.15G062300, Glyma.15G062500, Glyma.15G062700, Glyma.15G064600, Glyma.15G065400, Glyma.15G066600, Glyma.15G068300, Glyma.15G069200, Glyma.15G069400, Glyma.15G070700, Glyma.15G071300, Glyma.15G071700, Glyma.15G071900, Glyma.15G072000, Glyma.15G072300, Glyma.15G072400, Glyma.15G072900, Glyma.15G073000, Glyma.15G073400, Glyma.15G075500, Glyma.15G075600, Glyma.15G076200, Glyma.15G077400, Glyma.15G077800, Glyma.15G078000,
Glyma.15G080000, Glyma.15G080500, Glyma.15G081500, Glyma.15G082200, Glyma.15G083400, Glyma.15G084100, Glyma.15G084400, Glyma.15G084500, Glyma.15G087000, Glyma.15G087400, Glyma.15G088200, Glyma.15G088600, Glyma.15G089500, Glyma.15G091200, Glyma.15G093200, Glyma.15G093300, Glyma.15G093500, Glyma.15G093700, Glyma.15G094000, Glyma.15G095200, Glyma.15G096300, Glyma.15G097100, Glyma.15G097300, Glyma.15G098400, Glyma.15G099800,
Glyma.15G102100, Glyma.15G102300, Glyma.15G102900, Glyma.15G103900, Glyma.15G105400, Glyma.15G106000, Glyma.15G106400, Glyma.15G106700, Glyma.15G106900, Glyma.15G107400, Glyma.15G109500, Glyma.15G110700, Glyma.15G111000, Glyma.15G111500, Glyma.15G111800, Glyma.15G112400, Glyma.15G112700, Glyma.15G112900, Glyma.15G113100, Glyma.15G114000, Glyma.15G114400, Glyma.15G114700, Glyma.15G115700, Glyma.15G116200, Glyma.15G117300,
Glyma.15G117800, Glyma.15G118000, Glyma.15G118100, Glyma.15G118500, Glyma.15G119000, Glyma.15G120200, Glyma.15G120700, Glyma.15G122600, Glyma.15G123000, Glyma.15G123100, Glyma.15G123600, Glyma.15G125500, Glyma.15G126100, Glyma.15G126300, Glyma.15G126400, Glyma.15G126600, Glyma.15G127300, Glyma.15G127400, Glyma.15G127600, Glyma.15G127700, Glyma.15G128200, Glyma.15G128300, Glyma.15G129200, Glyma.15G129400, Glyma.15G129700,
Glyma.15G130500, Glyma.15G130700, Glyma.15G130800, Glyma.15G131300, Glyma.15G131500, Glyma.15G132000, Glyma.15G133200, Glyma.15G134200, Glyma.15G134900, Glyma.15G135300, Glyma.15G137000, Glyma.15G137300, Glyma.15G137400, Glyma.15G137600, Glyma.15G139800, Glyma.15G140700, Glyma.15G142900, Glyma.15G143000, Glyma.15G143100, Glyma.15G143300, Glyma.15G143400, Glyma.15G144700, Glyma.15G145200, Glyma.15G145600, Glyma.15G150000,
Glyma.15G150700, Glyma.15G151800, Glyma.15G153300, Glyma.15G155500, Glyma.15G155900, Glyma.15G156900, Glyma.15G157500, Glyma.15G158000, Glyma.15G158300, Glyma.15G158700, Glyma.15G160500, Glyma.15G161000, Glyma.15G162500, Glyma.15G163500, Glyma.15G163600, Glyma.15G164500, Glyma.15G164900, Glyma.15G166500, Glyma.15G167400, Glyma.15G167700, Glyma.15G168100, Glyma.15G168200, Glyma.15G168400, Glyma.15G169400, Glyma.15G169700,
Glyma.15G171800, Glyma.15G171900, Glyma.15G173300, Glyma.15G173400, Glyma.15G175800, Glyma.15G176000, Glyma.15G176300, Glyma.15G177000, Glyma.15G177400, Glyma.15G177900, Glyma.15G180100, Glyma.15G180200, Glyma.15G182600, Glyma.15G182700, Glyma.15G183100, Glyma.15G183300, Glyma.15G183400, Glyma.15G183600, Glyma.15G187500, Glyma.15G188100, Glyma.15G189200, Glyma.15G190300, Glyma.15G190600, Glyma.15G190800, Glyma.15G190900,
Glyma.15G191500, Glyma.15G191600, Glyma.15G191700, Glyma.15G192600, Glyma.15G192800, Glyma.15G194200, Glyma.15G194500, Glyma.15G195000, Glyma.15G195400, Glyma.15G195600, Glyma.15G196300, Glyma.15G196400, Glyma.15G196800, Glyma.15G197100, Glyma.15G198300, Glyma.15G200900, Glyma.15G201400, Glyma.15G201700, Glyma.15G202100, Glyma.15G202200, Glyma.15G202500, Glyma.15G203100, Glyma.15G203300, Glyma.15G203900, Glyma.15G204600,
Glyma.15G204700, Glyma.15G205700, Glyma.15G207200, Glyma.15G207400, Glyma.15G210300, Glyma.15G211400, Glyma.15G211600, Glyma.15G211900, Glyma.15G213200, Glyma.15G213700, Glyma.15G214200, Glyma.15G216400, Glyma.15G216700, Glyma.15G217200, Glyma.15G217400, Glyma.15G217500, Glyma.15G218400, Glyma.15G218500, Glyma.15G219500, Glyma.15G220000, Glyma.15G220200, Glyma.15G220600, Glyma.15G220800, Glyma.15G221600, Glyma.15G222500
